Urea cycle in Rhodinocichla rosea

Class: Nitrogen metabolism. Proteins placed by automatic annotation (unreviewed entries).

Sub-pathway: (N(omega)-L-arginino)succinate from L-aspartate and L-citrulline
Step 1 of 1: argininosuccinate synthase (EC 6.3.4.5). Genes: Ass1 (RHOROS_R13712, A0A7K8RJT6)
  L-citrulline + L-aspartate + ATP = 2-(N(omega)-L-arginino)succinate + AMP + diphosphate + H(+) [RHEA:10932]
